Dimethylallyl diphosphate biosynthesis in Blastomyces percursus

Class: Isoprenoid biosynthesis. Proteins placed by automatic annotation (unreviewed entries).

Sub-pathway: dimethylallyl diphosphate from isopentenyl diphosphate
Step 1 of 1: isopentenyl-diphosphate Delta-isomerase (EC 5.3.3.2). Genes: ACJ73_00649 (A0A1J9RK08)
  isopentenyl diphosphate = dimethylallyl diphosphate [RHEA:23284]
